Pathway: Cyanoamino acid metabolism - Yersinia rochesterensis
KEGG pathway ykr00460
Organism: Yersinia rochesterensis (Prokaryotes > Bacteria > Enterobacteria > Yersinia)
Derived from the reference map by orthology, which does not show that the pathway is active here.
Class: Metabolism > Metabolism of other amino acids

Reactions
* L-Aspartate => L-Asparagine. ATP + L-Aspartate + Ammonia <=> AMP + Diphosphate + L-Asparagine (R00483, EC 6.3.1.1). Catalysed by aspartate--ammonia ligase: asnA (CH54_2538).
* L-Asparagine => L-Aspartate. L-Asparagine + H2O <=> L-Aspartate + Ammonia (R00485, EC 3.5.1.1). Catalysed by L-asparaginase: CH54_4090, CH54_573.
* 3-Cyano-L-alanine => gamma-Glutamyl-beta-cyanoalanine. 3-Cyano-L-alanine + L-Glutamate <=> gamma-Glutamyl-beta-cyanoalanine + H2O (R03970, EC 2.3.2.2). Catalysed by gamma-glutamyltranspeptidase / glutathione hydrolase: ggt (CH54_3650).
* 3-Aminopropiononitrile => gamma-Glutamyl-beta-aminopropiononitrile. 3-Aminopropiononitrile + L-Glutamate <=> gamma-Glutamyl-beta-aminopropiononitrile + H2O (R03971, EC 2.3.2.2). Catalysed by gamma-glutamyltranspeptidase / glutathione hydrolase: ggt.
* Glycine <=> L-Serine. 5,10-Methylenetetrahydrofolate + Glycine + H2O <=> Tetrahydrofolate + L-Serine (R00945, EC 2.1.2.1). Catalysed by glycine hydroxymethyltransferase: CH54_1475.
